tetrahydrofolate salvage from 5,10-methenyltetrahydrofolate

Organism: Glycine max
Source: SoyCyc table of 20230103 (computationally predicted pathway/genome database)

Identifier: PWY-6613
Synonyms: folic acid salvage; folate salvage; THF salvage
Pathway class: Folate Biosynthesis
Linked pathways: 5,6,7,8-tetrahydrofolate -> folate polyglutamylation
Evidence in the reference record: experimental

Summary (from the reference record of this pathway):
General Background

Tetrahydrofolate (vitamin B9) and its derivatives, commonly termed folates, are essential cofactors that facilitate the transfer of one-carbon units from donor molecules into important biosynthetic pathways leading to methionine, purine, and pyrimidine biosynthesis. Folates also mediate the interconversion of serine and glycine, play a role in histidine catabolism [PMID 11001804], and in plants are also involved in photorespiration, amino acid metabolism and chloroplastic protein biosynthesis [PMID 11960743] [PMID 12644692].

Folates are abundant in green leaves, and folic acid was initially isolated from a large amount (four tons) of spinach leaves. The name folate is derived from the Latin folium (leaf) [PMID 3067148].

Folates are modified by the addition of glutamate moieties conjugated one to another via a series of γ-glutamyl links to form an oligo-γ-glutamyl tail. The polyglutamylated forms are usually preferred by the enzymes that use folates since the turnover rate of those compounds is markedly increased [PMID 9190084]. In addition, in eukaryotic cells the glutamylated forms of folate facilitate the retention of the vitamin within the cell and its subcellular compartments [PMID 1916088].

tetrahydropteroyl mono-L-glutamate (H4PteGlu1) is merely the parent structure of this large family of coenzymes. Members of the family differ in the oxidation state of the pteridine ring, the character of the one-carbon substituent at the N5 and N10 positions (see folate transformations I), and the number of conjugated glutamate residues (see folate polyglutamylation).

About This Pathway

While plants and many microorganisms can synthesize folate coenzymes by the de novo synthesis pathway (see superpathway of tetrahydrofolate biosynthesis), many of them are also capable of salvaging folate from different varieties, such as the 5,10-methenyl form, or the 5- or 10-formyl forms. This pathway describes the conversion of pre-existing 5,10-methylene-tetrahydrofolate and N10-formyl-tetrahydrofolate to tetrahydrofolate.

As vertebrates are not able to synthesize folate in vivo, they are absolutely dependent on nutritional sources, making folate a vitamin. Food folates exist mainly as the polyglutamylated forms N5-methyl-tetrahydrofolate and N10-formyl-tetrahydrofolate (formyl-H4PteGlun) [PMID 405403]. The polyglutamyl folates are first hydrolyzed to monoglutamate forms by γ-glutamyl hydrolase, and subsequently metabolized into N5-methyl-tetrahydropteroyl mono-L-glutamate. More about that process is found at the pathway glutamate removal from folates.

Insufficient supply of the vitamin in vertebrates leads to anemia in adults, and has been shown to cause neural tube malformation in human embryos [PMID 11744531]. In addition, folate defficiency has been linked to a number of other birth defects, several types of cancer, dementia, affective disorders, Down's syndrom, and serious conditions affecting pregnancy outcome (for a review, see [PMID 11001804]).

Reaction steps:
1. a 5,10-methenyltetrahydrofolate + H2O <=> an N10-formyltetrahydrofolate + H+ (EC 3.5.4.9; METHENYLTHFCYCLOHYDRO-RXN)
   enzyme: methenyltetrahydrofolate cyclohydrolase, encoded by Glyma.09G262300, Glyma.06G316100, Glyma.06G315600, Glyma.03G212700, Glyma.03G000600, Glyma.19G209700, Glyma.18G229900
2. an N10-formyltetrahydrofolate + N1-(5-phospho-β-D-ribosyl)glycinamide => a tetrahydrofolate + N2-formyl-N1-(5-phospho-β-D-ribosyl)glycinamide + H+ (EC 2.1.2.2; GART-RXN)
   enzyme: phosphoribosylglycinamide formyltransferase, encoded by Glyma.16G037200, Glyma.08G143400, Glyma.19G115900

Genes (10): Glyma.09G262300, Glyma.06G316100, Glyma.06G315600, Glyma.03G212700, Glyma.03G000600, Glyma.19G209700, Glyma.18G229900, Glyma.16G037200, Glyma.08G143400, Glyma.19G115900
